Organism: Labilibaculum manganireducens. Proteins placed by automatic annotation (unreviewed entries).

Sub-pathway: iminoaspartate from L-aspartate (oxidase route)
Step 1 of 1: L-aspartate oxidase (EC 1.4.3.16). Genes: BZG01_14465 (A0A2N3I2P8)
  L-aspartate + O2 = iminosuccinate + H2O2 [RHEA:25876]

Sub-pathway: nicotinate D-ribonucleotide from nicotinate
Step 1 of 1: nicotinate phosphoribosyltransferase (EC 6.3.4.21). Genes: BZG01_15630 (A0A2N3HZZ7)
  5-phospho-alpha-D-ribose 1-diphosphate + nicotinate + ATP + H2O = nicotinate beta-D-ribonucleotide + ADP + phosphate + diphosphate [RHEA:36163]

Sub-pathway: quinolinate from iminoaspartate
Step 1 of 1: quinolinate synthase (EC 2.5.1.72). Genes: nadA (BZG01_01030, A0A2N3IGX2)
  iminosuccinate + dihydroxyacetone phosphate = quinolinate + phosphate + 2 H2O + H(+) [RHEA:25888]

Sub-pathway: nicotinate D-ribonucleotide from quinolinate
Step 1 of 1: nicotinate-nucleotide diphosphorylase (carboxylating) (EC 2.4.2.19). Genes: BZG01_14460 (A0A2N3I2N3)
  nicotinate beta-D-ribonucleotide + CO2 + diphosphate = quinolinate + 5-phospho-alpha-D-ribose 1-diphosphate + 2 H(+) [RHEA:12733]

Sub-pathway: deamido-NAD(+) from nicotinate D-ribonucleotide
Step 1 of 1: nicotinate-nucleotide adenylyltransferase (EC 2.7.7.18). Genes: nadD (BZG01_04885, A0A2N3ICW5)
  nicotinate beta-D-ribonucleotide + ATP + H(+) = deamido-NAD(+) + diphosphate [RHEA:22860]

Sub-pathway: NAD(+) from deamido-NAD(+) (L-Gln route)
Step 1 of 1: NAD(+) synthase (glutamine-hydrolyzing) (EC 6.3.5.1). Genes: nadE (BZG01_18805, A0A2N3HUC7)
  deamido-NAD(+) + L-glutamine + ATP + H2O = L-glutamate + AMP + diphosphate + NAD(+) + H(+) [RHEA:24384]

Pathway: NAD(+) biosynthesis (cofactor biosynthesis) in Labilibaculum manganireducens.
